Pathway: Nonribosomal peptide structures - Bacillus paralicheniformis
KEGG pathway blh01054
Organism: Bacillus paralicheniformis (Prokaryotes > Bacteria > Bacilli > Bacillus)
The steps and any description are KEGG's general ones. This genome's genes are matched to them by orthology.
Class: Metabolism > Metabolism of terpenoids and polyketides

[Genes]
bacA (BaLi_c26280): bacitracin synthase subunit BacA [K16093]
bacB (BaLi_c26270): bacitracin synthase subunit BacB [K16094]
bacC (BaLi_c26260): bacitracin synthase subunit BacC [K16095]
lchAA (BaLi_c04140): lichenysin synthase [K15654]
lchAB (BaLi_c04150): lichenysin synthase [K15655]
lchAC (BaLi_c04170): lichenysin synthetase [K15656]
